L-histidine biosynthesis in Methanosphaerula palustris E1-9c

Class: Amino-acid biosynthesis. Proteins placed by automatic annotation (unreviewed entries).

Sub-pathway: L-histidine from 5-phospho-alpha-D-ribose 1-diphosphate
Step 1 of 9: ATP phosphoribosyltransferase (EC 2.4.2.17). Genes: hisG (Mpal_1745, B8GJY1)
  1-(5-phospho-beta-D-ribosyl)-ATP + diphosphate = 5-phospho-alpha-D-ribose 1-diphosphate + ATP [RHEA:18473]
Step 3 of 9: phosphoribosyl-AMP cyclohydrolase (EC 3.5.4.19). Genes: hisI (Mpal_0688, B8GFK7)
  1-(5-phospho-beta-D-ribosyl)-5'-AMP + H2O = 1-(5-phospho-beta-D-ribosyl)-5-[(5-phospho-beta-D-ribosylamino)methylideneamino]imidazole-4-carboxamide [RHEA:20049]
Step 5 of 9: imidazole glycerol-phosphate synthase (EC 4.3.2.10); glutaminase (EC 3.5.1.2). Genes: hisH (Mpal_2088, B8GDN5)
  5-[(5-phospho-1-deoxy-D-ribulos-1-ylimino)methylamino]-1-(5-phospho-beta-D-ribosyl)imidazole-4-carboxamide + L-glutamine = D-erythro-1-(imidazol-4-yl)glycerol 3-phosphate + 5-amino-1-(5-phospho-beta-D-ribosyl)imidazole-4-carboxamide + L-glutamate + H(+) [RHEA:24793]
  L-glutamine + H2O = L-glutamate + NH4(+) [RHEA:15889]
Step 9 of 9: histidinol dehydrogenase (EC 1.1.1.23). Genes: hisD (Mpal_2206, B8GE01)
  L-histidinol + 2 NAD(+) + H2O = L-histidine + 2 NADH + 3 H(+) [RHEA:20641]
